IMP biosynthesis via de novo pathway in Desulfobacter latus

Class: Purine metabolism. Proteins placed by automatic annotation (unreviewed entries).

Sub-pathway: 5-amino-1-(5-phospho-D-ribosyl)imidazole-4-carboxamide from 5-amino-1-(5-phospho-D-ribosyl)imidazole-4-carboxylate
Step 1 of 2: phosphoribosylaminoimidazolesuccinocarboxamide synthase (EC 6.3.2.6). Genes: purC (HXW94_16245, A0A850SYY2)
  5-amino-1-(5-phospho-D-ribosyl)imidazole-4-carboxylate + L-aspartate + ATP = (2S)-2-[5-amino-1-(5-phospho-beta-D-ribosyl)imidazole-4-carboxamido]succinate + ADP + phosphate + 2 H(+) [RHEA:22628]
Step 2 of 2: adenylosuccinate lyase (EC 4.3.2.2). Genes: purB (HXW94_02620, A0A850T960)
  (2S)-2-[5-amino-1-(5-phospho-beta-D-ribosyl)imidazole-4-carboxamido]succinate = 5-amino-1-(5-phospho-beta-D-ribosyl)imidazole-4-carboxamide + fumarate [RHEA:23920]
  N(6)-(1,2-dicarboxyethyl)-AMP = fumarate + AMP [RHEA:16853]

Sub-pathway: N(1)-(5-phospho-D-ribosyl)glycinamide from 5-phospho-alpha-D-ribose 1-diphosphate
Step 1 of 2: amidophosphoribosyltransferase (EC 2.4.2.14). Genes: purF (HXW94_01230, A0A850SR36)
  5-phospho-beta-D-ribosylamine + L-glutamate + diphosphate = 5-phospho-alpha-D-ribose 1-diphosphate + L-glutamine + H2O [RHEA:14905]
Step 2 of 2: phosphoribosylamine--glycine ligase (EC 6.3.4.13); 5-(carboxyamino)imidazole ribonucleotide mutase (EC 5.4.99.18). Genes: purD (HXW94_17740, A0A850TEU8)
  5-phospho-beta-D-ribosylamine + glycine + ATP = N(1)-(5-phospho-beta-D-ribosyl)glycinamide + ADP + phosphate + H(+) [RHEA:17453]
  5-carboxyamino-1-(5-phospho-D-ribosyl)imidazole + H(+) = 5-amino-1-(5-phospho-D-ribosyl)imidazole-4-carboxylate [RHEA:13193]

Sub-pathway: N(2)-formyl-N(1)-(5-phospho-D-ribosyl)glycinamide from N(1)-(5-phospho-D-ribosyl)glycinamide (10-formyl THF route)
Step 1 of 1: phosphoribosylglycinamide formyltransferase 1 (EC 2.1.2.2). Genes: purN (HXW94_12955, A0A850T9E9)
  N(1)-(5-phospho-beta-D-ribosyl)glycinamide + (6R)-10-formyltetrahydrofolate = N(2)-formyl-N(1)-(5-phospho-beta-D-ribosyl)glycinamide + (6S)-5,6,7,8-tetrahydrofolate + H(+) [RHEA:15053]

Sub-pathway: 5-amino-1-(5-phospho-D-ribosyl)imidazole from N(2)-formyl-N(1)-(5-phospho-D-ribosyl)glycinamide
Step 1 of 2: phosphoribosylformylglycinamidine synthase (EC 6.3.5.3). Genes: purL (HXW94_06260, A0A850ST89)
  N(2)-formyl-N(1)-(5-phospho-beta-D-ribosyl)glycinamide + L-glutamine + ATP + H2O = 2-formamido-N(1)-(5-O-phospho-beta-D-ribosyl)acetamidine + L-glutamate + ADP + phosphate + H(+) [RHEA:17129]
Step 2 of 2: phosphoribosylformylglycinamidine cyclo-ligase (EC 6.3.3.1). Genes: purM (HXW94_04840, A0A850ST44)
  2-formamido-N(1)-(5-O-phospho-beta-D-ribosyl)acetamidine + ATP = 5-amino-1-(5-phospho-beta-D-ribosyl)imidazole + ADP + phosphate + H(+) [RHEA:23032]
